Organism: Zea mays
Source: MapMan bin assignment (PLAZA 5.0)

Genes assigned to this bin (4):
- LOC100193874 (60S ribosomal protein L23-like)
- LOC100194224 (uncharacterized LOC100194224)
- LOC100272919 (60S ribosomal protein L23-like)
- LOC100303995 (60S ribosomal protein L23)

MapMan bin: Protein biosynthesis > ribosome biogenesis > large ribosomal subunit (LSU) > LSU proteome > component RPL23
Identifier: 17.1.2.1.23
Parent bin: Protein biosynthesis > ribosome biogenesis > large ribosomal subunit (LSU) > LSU proteome
